CA1P biosynthesis

Organism: Oryza glaberrima
Source: OglaberrimaCyc enzyme list, placed on PMN pathways by enzyme name (computationally predicted pathway/genome database)

Identifier: PWYQT-4433
Synonyms: 2-carboxy-D-arabinitol 1-phosphate biosynthesis
Pathway class: Sugar Derivative Biosynthesis

Summary (from the reference record of this pathway):
General Information: 2-carboxy-D-arabinitol 1-phosphate (CA1P) limits photosynthetic CO2 assimilation at low light because it is a potent, naturally occurring inhibitor of Rubisco (ribulose-1,5-bisphosphate carboxylase/oxygenase; see Calvin-Benson-Bassham cycle). Indeed, Rubisco is only active when an essential lysine residue within the large subunit is carbamylated with CO2 followed by coordination of Mg2+ to form a ternary complex at the catalytic site [PMID 11848907]. CA1P is a naturally occurring analogue of the transition-state of the carboxylase reaction. Its tight binding to the active site of carbamylated Rubisco inhibits the enzyme's catalytic activity [PMID 16593807]. CA1P is important in the diurnal regulation of photosynthesis, particularly during periods of low irradiance or darkness. On transition from dark to light, Rubisco activase promotes the release of CA1P from the catalytic site of Rubisco, and free CA1P is rendered noninhibitory by the action of a light-activated CA1P-phosphatase. CA1P has been shown to be synthesized in a variety of plant species including Arabidopsis thaliana [PMID 16668153] but its biosynthetic pathway has only been determined by radiotracer experiments [PMID 16669073, 11917127] and no enzymes of this biosynthetic process have been characterized.

Steps:
1. β-D-fructofuranose 1,6-bisphosphate => hamamelose-2^1,5-bisphosphate (RXNQT-4146)
   no enzyme is linked to this step in the database
2. hamamelose-2^1,5-bisphosphate + 2 H2O => hamamelose + 2 phosphate (RXNQT-4147)
   no enzyme is linked to this step in the database
3. hamamelose => 2-carboxy-D-arabinitol (RXNQT-4148)
   no enzyme is linked to this step in the database
4. H2O + 2-carboxy-D-arabinitol 1-phosphate => phosphate + 2-carboxy-D-arabinitol (EC 3.1.3.63; 2-CARBOXY-D-ARABINITOL-1-PHOSPHATASE-RXN)
   enzyme: 2-carboxy-D-arabinitol-1-phosphatase, encoded by ORGLA01G0078200, ORGLA11G0029600

Genes (2): ORGLA01G0078200, ORGLA11G0029600
